Organism: Lotus japonicus
Source: MapMan bin assignment (PLAZA 5.0)

Factor (1):
Lj3g0010315

MapMan bin: Vesicle trafficking > post-Golgi trafficking > vesicle tethering > RAB-GTPase guanyl-nucleotide exchange
Identifier: 22.3.4.3
Parent bin: Vesicle trafficking > post-Golgi trafficking > vesicle tethering
Child terms with annotated genes: Vesicle trafficking > post-Golgi trafficking > vesicle tethering > RAB-GTPase guanyl-nucleotide exchange > RAB-H1 GTPase nucleotide exchange factor (LOT) (1)
